L-tryptophan biosynthesis in Paraburkholderia caffeinitolerans

Class: Amino-acid biosynthesis. Proteins placed by automatic annotation (unreviewed entries).

Sub-pathway: L-tryptophan from chorismate
Step 1 of 5: anthranilate synthase (EC 4.1.3.27). Genes: trpE (LMG28688_03166, A0A6J5G4J7)
  chorismate + L-glutamine = anthranilate + pyruvate + L-glutamate + H(+) [RHEA:21732]
Step 2 of 5: anthranilate phosphoribosyltransferase (EC 2.4.2.18). Genes: trpD (LMG28688_03164, A0A6J5G3E4)
  N-(5-phospho-beta-D-ribosyl)anthranilate + diphosphate = 5-phospho-alpha-D-ribose 1-diphosphate + anthranilate [RHEA:11768]
Step 3 of 5: phosphoribosylanthranilate isomerase (EC 5.3.1.24). Genes: trpF (LMG28688_01498, A0A6J5FPN4)
  N-(5-phospho-beta-D-ribosyl)anthranilate = 1-(2-carboxyphenylamino)-1-deoxy-D-ribulose 5-phosphate [RHEA:21540]
Step 4 of 5: indole-3-glycerol-phosphate synthase (EC 4.1.1.48). Genes: trpC (LMG28688_03163, A0A6J5FZT8)
  1-(2-carboxyphenylamino)-1-deoxy-D-ribulose 5-phosphate + H(+) = (1S,2R)-1-C-(indol-3-yl)glycerol 3-phosphate + CO2 + H2O [RHEA:23476]
Step 5 of 5: tryptophan synthase (EC 4.2.1.20). Genes: trpA (LMG28688_01501, A0A6J5FLE1), trpB (LMG28688_01499, A0A6J5FM28)
  (1S,2R)-1-C-(indol-3-yl)glycerol 3-phosphate + L-serine = D-glyceraldehyde 3-phosphate + L-tryptophan + H2O [RHEA:10532]
